Proline biosynthesis in Bacterioplanoides SCSIO 12839

Genome GCF_024397975.1 (Gammaproteobacteria); 3 of 4 orthologous groups present.

- ProB, Glutamate 5-kinase (COG0263; EC 2.7.2.11): KFF03_RS14725 (WP_255857673.1, 378 aa)
- ProA, Gamma-glutamyl phosphate reductase (COG0014; EC 1.2.1.41): KFF03_RS15020 (WP_255857729.1, 418 aa)
- ProC, Pyrroline-5-carboxylate reductase (COG0345; EC 1.5.1.2): KFF03_RS01355 (WP_255858482.1, 272 aa)
Not found in this genome: OCDMu (COG2423)
